Organism: Chlorocebus sabaeus
Source: Rat Genome Database Pathway Ontology annotations
Evidence codes: ISO sequence orthology

Genes annotated directly: ISO from SMPDB (12):
SLC46A1 ALDH1L1 MTHFD1L MTHFD1 MTHFS FPGS FTCD MTHFR DHFR GGH MTFMT MTHFD2

Pathway: hereditary folate malabsorption pathway
An autosomal recessive condition likely due to alterations in folate transport and exhibiting the symptoms of folate deficiency.
Identifier: PW:0002236
Synonyms: hereditary folate malabsorption disease pathway
Parent terms: is a folic acid deficiency pathway; is a malabsorption syndrome pathway
